Organism: Daucus carota
Source: MapMan bin assignment (PLAZA 5.0)

Genes assigned to this bin (1):
- DCAR_005237

MapMan bin: Cytoskeleton organisation > microtubular network > microtubule dynamics > cortical microtubule organisation > regulatory protein (IPGA)
Identifier: 20.1.5.4.3
Parent bin: Cytoskeleton organisation > microtubular network > microtubule dynamics > cortical microtubule organisation
